Betaine biosynthesis via choline pathway in Loktanella atrilutea

Class: Amine and polyamine biosynthesis. Proteins placed by automatic annotation (unreviewed entries).

Sub-pathway: betaine aldehyde from choline (cytochrome c reductase route)
Step 1 of 1: choline dehydrogenase (EC 1.1.99.1). Genes: SAMN05444339_10655 (A0A1M5BKL4)
  choline + A = betaine aldehyde + AH2 [RHEA:17433]

Not placed at a step:
Other members. Genes: betI (SAMN05444339_10658, A0A1M5BL42)
